Clusters of the STRING functional association network
Organism: Drosophila melanogaster

Mixed, incl. Peptidase M3A/M3B, and Peptidase M16 inactive domain: Nrd1, 26-29-p, CG5355, CG31823, CG5131, DppIII, CG11771, CG7791, CG13423, ApepP, Dip-C, CG3107
Mixed, incl. Creatinase/Aminopeptidase P/Spt16, N-terminal, and Peptidase M3A/M3B: CG5131, DppIII, CG7791, ApepP, Dip-C, CG3107
Mixed, incl. Ribosomal protein S10p/S20e, and RNA import into mitochondrion: mRpL48, mRpL51, mRpL55, mRpL35, mRpL18, mRpL52
Aminoacylase activity, and Flavin monooxygenase FMO: Fmo-1, CG5282, CG6465, Fmo-2, CG17109, CG17110
Mixed, incl. Notch signaling pathway, and Peptidyl-dipeptidase activity: N, Ance-5, Nep6, Fur2, Hesr, mib1, Psn, fng, kuz, Ance, Ance-2, Su(H), neur, Nepl12, Dl, H, Nep4, Nepl20, Tace, Ance-4, Hey, Ide, Dll, Nep2, Nep3, CtBP, Nct, aph-1, Fur1, Kul, mam, pen-2, Ance-3, Nep1, Ser
Notch signaling pathway, and P domain: N, Fur2, Hesr, mib1, Psn, fng, kuz, Su(H), neur, Dl, H, Hey, Dll, CtBP, Nct, aph-1, Fur1, Kul, mam, pen-2, Ser
Notch signaling pathway, and P domain: N, Fur2, mib1, Psn, fng, kuz, neur, Dl, Dll, Nct, aph-1, Fur1, Kul, pen-2, Ser
Amyloid-beta formation, and Metallo-peptidase family M12B Reprolysin-like: Psn, kuz, Nct, aph-1, Fur1, pen-2
Lateral inhibition, and Neuralized: N, mib1, fng, neur, Dl, Dll, Ser
Peptidyl-dipeptidase activity, and Peptidase family M13: Ance-5, Nep6, Ance-2, Nepl12, Nep4, Nepl20, Ance-4, Ide, Nep2, Ance-3, Nep1
Mixed, incl. Peptidyl-dipeptidase activity, and Peptidase M16, middle/third domain: Nep6, Ance-2, Nepl12, Ance-4, Ide, Nep2
RCAF complex: His4:CG31611, His3:CG33803, His3:CG33806, His3:CG33809, His3:CG33812, His3:CG33815, His3:CG33818, His3:CG33821, His3:CG33824, His3:CG33827, His3:CG33830, His3:CG33833, His3:CG33836, His3:CG33839, His3:CG33842, His3:CG33845, His3:CG33848, His3:CG33851, His3:CG33854, His3:CG33857, His3:CG33860, His3:CG33863, His3:CG33866, His4:CG33869, His4:CG33871, His4:CG33873, His4:CG33875, His4:CG33877, His4:CG33879, His4:CG33881, His4:CG33883, His4:CG33885, His4:CG33887, His4:CG33889, His4:CG33891, His4:CG33893, His4:CG33895, His4:CG33897, His4:CG33899, His4:CG33901, His4:CG33903, His4:CG33905, His4:CG33907, His4:CG33909
RCAF complex: His4:CG31611, His3:CG33803, His3:CG33806, His3:CG33809, His3:CG33812, His3:CG33815, His3:CG33818, His3:CG33821, His3:CG33824, His3:CG33827, His3:CG33833, His3:CG33836, His3:CG33839, His3:CG33842, His3:CG33845, His3:CG33848, His3:CG33851, His3:CG33854, His3:CG33857, His3:CG33860, His3:CG33863, His3:CG33866, His4:CG33871, His4:CG33873, His4:CG33875, His4:CG33883, His4:CG33885, His4:CG33887, His4:CG33889, His4:CG33891, His4:CG33893, His4:CG33895, His4:CG33897, His4:CG33899, His4:CG33901, His4:CG33903, His4:CG33905, His4:CG33909
RCAF complex: His4:CG31611, His3:CG33803, His3:CG33806, His3:CG33809, His3:CG33812, His3:CG33815, His3:CG33833, His3:CG33836, His3:CG33839, His3:CG33842, His3:CG33845, His3:CG33848, His3:CG33851, His3:CG33854, His3:CG33857, His3:CG33860, His3:CG33863, His3:CG33866, His4:CG33871, His4:CG33873, His4:CG33875, His4:CG33883, His4:CG33887, His4:CG33891, His4:CG33893, His4:CG33895, His4:CG33897, His4:CG33899, His4:CG33901, His4:CG33909
RCAF complex: His3:CG33803, His3:CG33809, His3:CG33812, His3:CG33815, His3:CG33836, His3:CG33839, His3:CG33845, His3:CG33854, His3:CG33860, His3:CG33863, His3:CG33866, His4:CG33871, His4:CG33873, His4:CG33875, His4:CG33891, His4:CG33893, His4:CG33895, His4:CG33897, His4:CG33899
RCAF complex: His3:CG33809, His3:CG33812, His3:CG33815, His3:CG33845, His3:CG33854, His3:CG33860, His3:CG33863, His4:CG33891, His4:CG33893, His4:CG33895, His4:CG33897, His4:CG33899
RCAF complex: His3:CG33809, His3:CG33815, His3:CG33854, His3:CG33863, His4:CG33893, His4:CG33899
RCAF complex: His3:CG33836, His3:CG33839, His3:CG33866, His4:CG33871, His4:CG33873
RCAF complex: His4:CG31611, His3:CG33806, His3:CG33833, His3:CG33842, His3:CG33848, His3:CG33851, His3:CG33857, His4:CG33883, His4:CG33887, His4:CG33901, His4:CG33909
RCAF complex: His3:CG33806, His3:CG33833, His3:CG33842, His4:CG33883, His4:CG33887
RCAF complex: His3:CG33818, His3:CG33821, His3:CG33824, His3:CG33827, His4:CG33885, His4:CG33889, His4:CG33903, His4:CG33905
Polytene chromosome band, and Structural constituent of chromatin: His2A:CG33808, His2A:CG33814, His2A:CG33817, His2A:CG33820, His2A:CG33823, His2A:CG33826, His2A:CG33829, His2A:CG33832, His2A:CG33835, His2A:CG33838, His2A:CG33841, His2A:CG33844, His2A:CG33847, His2A:CG33850, His2A:CG33862, His2A:CG33865, His2B:CG33868, His2B:CG33870, His2B:CG33872, His2B:CG33878, His2B:CG33880, His2B:CG33882, His2B:CG33884, His2B:CG33886, His2B:CG33888, His2B:CG33890, His2B:CG33892, His2B:CG33894, His2B:CG33896, His2B:CG33898, His2B:CG33900, His2B:CG33902, His2B:CG33904, His2B:CG33906, His2B:CG33910
Polytene chromosome band, and Structural constituent of chromatin: His2A:CG33814, His2A:CG33817, His2A:CG33820, His2A:CG33823, His2A:CG33826, His2A:CG33829, His2A:CG33832, His2A:CG33835, His2A:CG33838, His2A:CG33841, His2A:CG33844, His2A:CG33847, His2A:CG33850, His2A:CG33862, His2A:CG33865, His2B:CG33870, His2B:CG33872, His2B:CG33878, His2B:CG33880, His2B:CG33882, His2B:CG33884, His2B:CG33886, His2B:CG33888, His2B:CG33890, His2B:CG33894, His2B:CG33896, His2B:CG33900, His2B:CG33902, His2B:CG33906, His2B:CG33910
Polytene chromosome band, and Structural constituent of chromatin: His2A:CG33832, His2A:CG33835, His2A:CG33838, His2A:CG33841, His2A:CG33844, His2A:CG33847, His2A:CG33850, His2A:CG33865, His2B:CG33870, His2B:CG33878, His2B:CG33880, His2B:CG33884, His2B:CG33886, His2B:CG33888, His2B:CG33900, His2B:CG33906
Polytene chromosome band, and Structural constituent of chromatin: His2A:CG33814, His2A:CG33817, His2A:CG33820, His2A:CG33823, His2A:CG33826, His2A:CG33829, His2A:CG33862, His2B:CG33872, His2B:CG33882, His2B:CG33890, His2B:CG33894, His2B:CG33896, His2B:CG33902, His2B:CG33910
Organellar large ribosomal subunit, and Mitochondrial translational elongation: RpL35, mRpL3, mRpL22, CG32533, mRpL20, mRpL2, mRRF1, mRpL12, mRpL36, mRpL15, mRpL24, mEFG1, mRpL4, mEFTs, mRpS9, mRpL19, mRpL11, mRpL9, Arl6IP1, CG5728, mRpL32, RpS15, RpS11, mEFTu2, mRpL13, mEFTu1, mRpS6, mRpL17, mRpL16, mRpL27, Cow, RpL5, RpS3, mRpL21, RpL23A
Polytene chromosome band, and Structural constituent of chromatin: His2A:CG33814, His2A:CG33823, His2A:CG33829, His2B:CG33882, His2B:CG33902, His2B:CG33910
Polytene chromosome band, and Structural constituent of chromatin: His2A:CG33817, His2A:CG33826, His2A:CG33862, His2B:CG33890, His2B:CG33894, His2B:CG33896
Mixed, incl. Nucleosome core, and Chromo domain, conserved site: HDAC1, Set2, Su(var)3-3, Chd3, Su(var)205, His4r, His2A:CG31618, His3:CG31613, His2B:CG17949, CoRest, Chd1, Su(var)3-9, HDAC6, G9a, His3.3A
Nucleosome core, and Pericentric heterochromatin assembly: Su(var)205, His4r, His2A:CG31618, His3:CG31613, His2B:CG17949, Su(var)3-9, His3.3A
Organellar large ribosomal subunit, and rRNA-binding: RpL35, mRpL3, mRpL22, CG32533, mRpL20, mRpL2, mRpL12, mRpL36, mRpL15, mRpL24, mRpL4, mRpS9, mRpL19, mRpL11, mRpL9, Arl6IP1, CG5728, mRpL32, RpS15, RpS11, mRpL13, mEFTu1, mRpS6, mRpL17, mRpL16, mRpL27, RpL5, RpS3, mRpL21, RpL23A
Mixed, incl. Regulation of histone H3-K27 methylation, and N-terminal to some SET domains: HDAC1, Su(var)3-3, Chd3, CoRest, HDAC6, G9a
CAF-1 complex, and Germinal vesicle: Hira, Caf1-180, asf1, Caf1-105, yem
Organellar large ribosomal subunit, and Ribosomal protein S9: RpL35, mRpL3, mRpL22, mRpL20, mRpL2, mRpL12, mRpL36, mRpL15, mRpL24, mRpL4, mRpS9, mRpL19, mRpL11, mRpL9, mRpL32, RpS15, mRpL13, mRpS6, mRpL17, mRpL16, mRpL27, RpL5, RpS3, mRpL21, RpL23A
Regulation of transposition, RNA-mediated: His1:CG33837, His1:CG33840, His1:CG33843, His1:CG33846, His1:CG33849, His1:CG33864
Organellar large ribosomal subunit: mRpL3, mRpL22, mRpL20, mRpL2, mRpL36, mRpL15, mRpL24, mRpL4, mRpL19, mRpL11, mRpL13, mRpL17
Regulation of transposition, RNA-mediated: His1:CG33810, His1:CG33819, His1:CG33822, His1:CG33825, His1:CG33828, His1:CG33831
Mixed, incl. Ribosomal protein L13, and Ribosomal protein L15: mRpL20, mRpL36, mRpL15, mRpL4, mRpL19, mRpL13
NAP-like superfamily, and Proteasome localization: Ranbp9, CG10254, His1:CG33855, Nap1, CG3708
Mixed, incl. Linker histone H1/H5, and DNA replication termination: SuUR, CG17784, His1:CG31617, Rif1, His1:CG33801, His1:CG33807, His1:CG33834, Df31, CG13613, HmgD
